EMBL GEMs Herbaspirillum frisingense AA6: Central Metabolism
Organism: Herbaspirillum frisingense AA6
3 reactions and 5 genes.
The model file names no subsystems; reactions are grouped by the subsystem or pathway that their identifiers have in BiGG, VMH, KEGG or MetaCyc, so a group may be only a fragment of its pathway.

- FAD + Glycerol 3-phosphate -> Dihydroxyacetone phosphate + FADH2 in the cytosol. Glycerol-3-phosphate dehydrogenase (FAD) (EC 1.1.99.5), encoded by WP_079214737.1 or WP_079216598.1.
- Myo-Inositol + NAD+ -> H+ + NADH + 2-Inosose in the cytosol. Inositol 2-dehydrogenase (EC 1.1.1.18), encoded by WP_079216427.1.
- Acetoacetate + Succinyl-CoA -> Acetoacetyl-CoA + Succinate in the cytosol. 3-oxoacid CoA-transferase (Succinyl-CoA: acetoacetate) (EC 2.8.3.5), encoded by WP_079217599.1 or (WP_079217599.1 and WP_079217600.1).